Organism: Homo sapiens

Components:
PCYT1A (Choline-phosphate cytidylyltransferase A, UniProt P49585)
DNAH10 (Dynein axonemal heavy chain 10, UniProt Q8IVF4)
PCYT1B (Choline-phosphate cytidylyltransferase B, UniProt Q9Y5K3)

hu.MAP: huMAP3_04069.1
Evidence: machine learning method evidence used in automatic assertion (ECO:0008004)

Complex: Predicted complex DNAH10-PCYT1A-PCYT1B
Complex Portal accession: CPX-22578